Hydrogen sulfide biosynthesis in Paracoccus litorisediminis

Class: Sulfur metabolism. Proteins placed by automatic annotation (unreviewed entries).

Sub-pathway: sulfite from sulfate
Step 1 of 3: sulfate adenylyltransferase (EC 2.7.7.4). Genes: cysD (GL300_14955, A0A844HK03)
  sulfate + ATP + H(+) = adenosine 5'-phosphosulfate + diphosphate [RHEA:18133]
Step 1 of 3: sulfate adenylyltransferase (EC 2.7.7.4); adenylyl-sulfate kinase (EC 2.7.1.25). Genes: cysC (GL300_03110, A0A844HGZ5), cysN (GL300_14950, A0A844HSI6)
  sulfate + ATP + H(+) = adenosine 5'-phosphosulfate + diphosphate [RHEA:18133]
  adenosine 5'-phosphosulfate + ATP = 3'-phosphoadenylyl sulfate + ADP + H(+) [RHEA:24152]
